Organism: Paenibacillus psychroresistens. Proteins placed by automatic annotation (unreviewed entries).

Sub-pathway: glycine from L-serine
Step 1 of 1: glycine hydroxymethyltransferase (EC 2.1.2.1). Genes: glyA (EHS13_00260, A0A6B8R9H5)
  (6R)-5,10-methylene-5,6,7,8-tetrahydrofolate + glycine + H2O = (6S)-5,6,7,8-tetrahydrofolate + L-serine [RHEA:15481]

Pathway: glycine biosynthesis (amino-acid biosynthesis) in Paenibacillus psychroresistens.
